MapMan bin: Coenzyme metabolism > molybdenum cofactor biosynthesis > molybdenum ion insertion
Species: Lotus japonicus
Database: MapMan bin assignment (PLAZA 5.0)
Identifier: 7.1.3
Parent bin: Coenzyme metabolism > molybdenum cofactor biosynthesis
Child terms with annotated genes: Coenzyme metabolism > molybdenum cofactor biosynthesis > molybdenum ion insertion > bifunctional molybdopterin adenylyltransferase and molybdenumtransferase (CNX1) (1)

Coenzyme metabolism > molybdenum cofactor biosynthesis > molybdenum ion insertion > bifunctional molybdopterin adenylyltransferase and molybdenumtransferase (CNX1) (1):
- LjContig00564g0017485
